MapMan bin: Vesicle trafficking > Golgi-ER retrograde trafficking > vesicle tethering > COG tethering complex > component COG1
Species: Oryza brachyantha
Database: MapMan bin assignment (PLAZA 5.0)
Identifier: 22.2.3.1.1
Parent bin: Vesicle trafficking > Golgi-ER retrograde trafficking > vesicle tethering > COG tethering complex

Genes assigned to this bin (1):
- OB01G41800
